KBase model GCF_000017625.1: Lipopolysaccharide biosynthesis
Organism: Methanoregula boonei 6A8
18 reactions.
The model file names no subsystems; reactions are grouped by the subsystem or pathway that their identifiers have in BiGG, VMH, KEGG or MetaCyc, so a group may be only a fragment of its pathway.

1. D-glycero-beta-D-manno-heptose-7-phosphate aldose-ketose-isomerase (rxn03917_c0), EC 5.3.1.28
   Sedoheptulose7-phosphate => D-Glycero-D-manno-heptose7-phosphate  (cytosol)

2. ATP:D-glycero-beta-D-manno-heptose 7-phosphate 1-phosphotransferase (rxn03918_c0), EC 2.7.1.167
   ATP + D-Glycero-D-manno-heptose7-phosphate => ADP + H+ + D-Glycero-D-manno-heptose1-7-bisphosphate  (cytosol)

3. D-glycero-beta-D-manno-heptose 1,7-bisphosphate 7-phosphohydrolase (rxn03919_c0), EC 3.1.3.82
   H2O + D-Glycero-D-manno-heptose1-7-bisphosphate => Phosphate + D-Glycero-D-manno-heptose1-phosphate  (cytosol)

4. ATP:D-glycero-beta-D-manno-heptose 1-phosphate adenylyltransferase (rxn03916_c0), EC 2.7.7.70
   ATP + D-Glycero-D-manno-heptose1-phosphate => PPi + ADP-D-glycero-D-manno-heptose  (cytosol)

5. ADP-D-glycero-D-manno-heptose 6-epimerase (rxn03511_c0), EC 5.1.3.20
   ADP-D-glycero-D-manno-heptose => ADP-L-glycero-D-manno-heptose  (cytosol)

6. phosphoenolpyruvate:D-arabinose-5-phosphate C-(1-carboxyvinyl)transferase (phosphate-hydrolysing, 2-carboxy-2-oxoethyl-forming) (rxn02331_c0), EC 2.5.1.55, 4.1.2.16
   H2O + Phosphoenolpyruvate + D-Arabinose5-phosphate => Phosphate + 3-Deoxy-D-manno-octulosonate8-phosphate  (cytosol)

7. 3-Deoxy-D-manno-octulosonate-8-phosphate 8-phosphohydrolase (rxn02404_c0), EC 3.1.3.45
   H2O + 3-Deoxy-D-manno-octulosonate8-phosphate => Phosphate + KDO  (cytosol)

8. CTP:3-deoxy-D-manno-octulosonate cytidylyltransferase (rxn02405_c0), EC 2.7.7.38
   CTP + KDO => PPi + H+ + CMP-KDO  (cytosol)

9. CMP-3-deoxy-D-manno-oct-2-ulosonate:(KDO)-lipid IVA 3-deoxy-D-manno-oct-2-ulosonate transferase (rxn03439_c0), EC 2.4.99.13
   CMP-KDO + KDO-lipid IV(A) => CMP + H+ + kdo2-lipid iva  (cytosol)

10. Endotoxin Synthesis (lauroyl transferase) (rxn06865_c0), EC 2.3.1.-, 2.3.1.241
   kdo2-lipid iva + Dodecanoyl-ACP => Lauroyl-KDO2-lipid IV(A) + ACP  (cytosol)

11. Endotoxin Synthesis (myristoyl transferase) (rxn06848_c0), EC 2.3.1.-
   Lauroyl-KDO2-lipid IV(A) + Myristoyl-ACP => kdo2-lipid a + ACP  (cytosol)

12. CMP-3-deoxy-D-manno-oct-2-ulosonate:lipid IVA 3-deoxy-D-manno-oct-2-ulosonate transferase (rxn03182_c0), EC 2.4.99.12
   CMP-KDO + Lipid IV(A) => CMP + H+ + KDO-lipid IV(A)  (cytosol)

13. (R)-3-Hydroxytetradecanoly-[acyl-carrier-protein]:UDP-N-acetyl-glucosamine 3-O-(3-hydroxytetradecanoyl)transferase (rxn06729_c0), EC 2.3.1.129
   UDP-N-acetylglucosamine + H+ + HMA => UDP-3-O-(beta-hydroxymyristoyl)-N-acetylglucosamine + ACP  (cytosol)

14. UDP-3-O-[(3R)-3-hydroxymyristoyl]-N-acetylglucosamine amidohydrolase (rxn03146_c0), EC 3.5.1.108
   H2O + UDP-3-O-(beta-hydroxymyristoyl)-N-acetylglucosamine => Acetate + UDP-3-O-(beta-hydroxymyristoyl)-D-glucosamine  (cytosol)

15. (3R)-3-hydroxymyristoyl-[acyl-carrier protein]:UDP-3-O-[(3R)-3-hydroxymyristoyl]-alpha-D-glucosamine N-acetyltransferase (rxn06723_c0), EC 2.3.1.191
   UDP-3-O-(beta-hydroxymyristoyl)-D-glucosamine + HMA => UDP-2,3-bis(3-hydroxytetradecanoyl)glucosamine + ACP  (cytosol)

16. UDP-2,3-bis(3-hydroxytetradecanoyl)glucosamine:2,3-bis-(3-hydroxytetradecanoyl)-alpha-D-glucosaminyl-1-phosphate 2,3-bis(3-hydroxytetradecanoyl)-glucosaminyltransferase (rxn03159_c0), EC 2.4.1.182
   UDP-2,3-bis(3-hydroxytetradecanoyl)glucosamine + Lipid X => UDP + Lipid A disaccharide  (cytosol)

17. ATP:2,3,2',3'-tetrakis(3-hydroxytetradecanoyl)-D-glucosaminyl-beta-D-1,6-glucosaminyl-alpha-phosphate 4-O'-phosphotransferase (rxn03181_c0), EC 2.7.1.130
   ATP + Lipid A disaccharide => ADP + H+ + Lipid IV(A)  (cytosol)

18. UDP-2,3-bis[(3R)-3-hydroxymyristoyl]-alpha-D-glucosamine 2,3-bis[(3R)-3-hydroxymyristoyl]-beta-D-glucosaminyl 1-phosphate phosphohydrolase (rxn03130_c0), EC 3.6.1.54
   H2O + UDP-2,3-bis(3-hydroxytetradecanoyl)glucosamine => 2 H+ + UMP + Lipid X  (cytosol)